A KEGG organism pathway
Organism: Pleurocapsa sp. PCC 7327 (Prokaryotes > Bacteria > Cyanobacteriota > Pleurocapsa)
Projected from a reference pathway through KEGG orthologs, so not all of it need apply to this organism.

## Reactions
* (Z)-But-2-ene-1,2,3-tricarboxylate <=> (2S,3R)-3-Hydroxybutane-1,2,3-tricarboxylate. (2S,3R)-3-Hydroxybutane-1,2,3-tricarboxylate <=> (Z)-But-2-ene-1,2,3-tricarboxylate + H2O (R04425, EC 4.2.1.99). Catalysed by aconitate hydratase 2 / 2-methylisocitrate dehydratase: Ple7327_1646.
* Propanoyl-CoA <=> Propionyladenylate. Propionyladenylate + CoA <=> AMP + Propanoyl-CoA (R00926, EC 6.2.1.1). Catalysed by acetyl-CoA synthetase: Ple7327_3116, Ple7327_2392.
* Propionyladenylate <=> Propanoate. ATP + Propanoate <=> Diphosphate + Propionyladenylate (R01354, EC 6.2.1.1). Catalysed by acetyl-CoA synthetase: Ple7327_3116, Ple7327_2392.
* Enzyme N6-(dihydrolipoyl)lysine => Enzyme N6-(lipoyl)lysine. Enzyme N6-(dihydrolipoyl)lysine + NAD+ <=> Enzyme N6-(lipoyl)lysine + NADH + H+ (R07618, EC 1.8.1.4). Catalysed by dihydrolipoyl dehydrogenase: Ple7327_1260.
* Propanoate <=> Propanoyl phosphate. ATP + Propanoate <=> ADP + Propanoyl phosphate (R01353, EC 2.7.2.1). Catalysed by acetate kinase: Ple7327_3865.
* beta-Alanine <=> 3-Oxopropanoate. beta-Alanine + 2-Oxoglutarate <=> 3-Oxopropanoate + L-Glutamate (R00908, EC 2.6.1.19). Catalysed by 4-aminobutyrate aminotransferase: Ple7327_3028.
* Acetyl-CoA => Malonyl-CoA. ATP + Acetyl-CoA + HCO3- <=> ADP + Orthophosphate + Malonyl-CoA (R00742, EC 6.4.1.2). Catalysed by acetyl-CoA carboxylase, biotin carboxylase subunit: Ple7327_2454; acetyl-CoA carboxylase carboxyl transferase subunit alpha: Ple7327_0530; acetyl-CoA carboxylase carboxyl transferase subunit beta: Ple7327_3938; acetyl-CoA carboxylase biotin carboxyl carrier protein: Ple7327_4508.
* Succinate <=> Succinyl-CoA. ATP + Succinate + CoA <=> ADP + Orthophosphate + Succinyl-CoA (R00405, EC 6.2.1.5). Catalysed by succinyl-CoA synthetase alpha subunit: Ple7327_0602; succinyl-CoA synthetase beta subunit: Ple7327_0603.
* 2-Hydroxybutanoic acid <=> 2-Oxobutanoate. 2-Hydroxybutanoic acid + NAD+ <=> 2-Oxobutanoate + NADH + H+ (R01000, EC 1.1.1.27). Catalysed by L-lactate dehydrogenase: Ple7327_3135.

This pathway is Propanoate metabolism - Pleurocapsa sp. PCC 7327.
KEGG pathway plp00640
Class: Metabolism > Carbohydrate metabolism
